Organism: Sorghum bicolor
Source: SorghumBicolorCyc table of 20230103 (computationally predicted pathway/genome database)

Reaction steps:
1. ATP + L-methionine + H2O => S-adenosyl-L-methionine + phosphate + diphosphate (EC 2.5.1.6)
   enzyme: methionine adenosyltransferase, encoded by Sobic.003G151600, Sobic.003G140000, Sobic.009G033600
2. S-adenosyl-L-methionine + H+ => S-adenosyl 3-(methylsulfanyl)propylamine + CO2 (EC 4.1.1.50)
   enzyme: S-adenosylmethionine decarboxylase, encoded by Sobic.008G125801, Sobic.004G211900, Sobic.006G135600, Sobic.002G206700
3. putrescine + S-adenosyl 3-(methylsulfanyl)propylamine => H+ + spermidine + S-methyl-5'-thioadenosine (EC 2.5.1.16)
   enzyme: spermidine synthase, encoded by Sobic.004G016000, Sobic.004G113100, Sobic.002G113800
4. S-methyl-5'-thioadenosine + H2O => 5-(methylsulfanyl)-D-ribose + adenine (EC 3.2.2.9, 3.2.2.16)
   enzyme: 5'-methylthioadenosine nucleosidase, encoded by Sobic.010G008400, Sobic.003G007800, Sobic.003G007900, Sobic.007G193200
5. ATP + 5-(methylsulfanyl)-D-ribose => H+ + ADP + S-methyl-5-thio-α-D-ribose 1-phosphate (EC 2.7.1.100)
   enzyme: MTR kinase, encoded by Sobic.006G259700, Sobic.006G259600

Genes (16): Sobic.003G151600, Sobic.003G140000, Sobic.009G033600, Sobic.008G125801, Sobic.004G211900, Sobic.006G135600, Sobic.002G206700, Sobic.004G016000, Sobic.004G113100, Sobic.002G113800, Sobic.010G008400, Sobic.003G007800, Sobic.003G007900, Sobic.007G193200, Sobic.006G259700, Sobic.006G259600

This is the pathway L-methionine salvage cycle I (bacteria and plants)

Identifier: PWY-7528
Synonyms: 5'-methylthioadenosine cycle; MTA cycle; Yang cycle
Pathway class: L-methionine Salvage
Sub-pathways: S-methyl-5'-thioadenosine degradation I; spermidine biosynthesis I; S-adenosyl-L-methionine biosynthesis
Evidence in the reference record: computational

Summary (from the reference record of this pathway):
The biosynthesis of several important metabolites involves the consumption of L-methionine through the utilization of S-adenosyl-L-methionine (SAM), in a reaction that releases S-methyl-5'-thioadenosine (MTA). These metabilites include polyamines (see spermine biosynthesis, spermidine biosynthesis I and aminopropylcadaverine biosynthesis), ethene (see ethylene biosynthesis I (plants)), and bacterial auto-inducers (see autoinducer AI-1 biosynthesis). S-methyl-5'-thioadenosine is a strong inhibitor of polyamine biosynthesis and transmethylation reactions, and its concentration is tightly regulated through the methionine salvage cycle, where MTA is recycled through a series of reactions back to L-methionine. The methionine salvage pathway, also called the Yang cycle, is present with some variations in all types of organisms [PMID 19946895] (Escherichia coli is a notorious exception). It has been partially characterized from a number of organisms, including bacteria [PMID 8227039, 7852397, 8694776, 9880484, 11371200], plants, yeast [PMID 3906034], protozoal parasites [PMID 8585735, 11443076] and rat [PMID 7007366, 7068632, 7852397]. The pathway was best studied in the Gram-negative bacterium Klebsiella pneumoniae. While most of the pathway is conserved among all organisms, several variants exist that differ in the initial steps of the pathway, between S-methyl-5'-thioadenosine (MTA) and 5-(methylthio)ribulose 1-phosphate (MTRP). These variants, describing bacteria and plants, higher eukaryotes, and protozoa, are described by several pathways under S-methyl-5'-thioadenosine Degradation. This metabolic differences in the early steps of the methionine salvage pathway are being exploited for developing new drugs targeted against pathogenic microorganisms [PMID 2854458, 2153115, 1929327]. Several variants of the methionine salvage cycle are available in MetaCyc. The pathway shown here operates in bacteria and plants and includes polyamine biosynthesis. About This Pathway The pathway shown here depicts the formation of MTA by the production of the polyamine spermidine, although MTA is also formed during the biosynthesis of other polyamines. Unlike in higher eukaryotes, where the recycling of MTA to methionine starts with phosphorolytic cleavage by EC 2.4.2.28, S-methyl-5′-thioadenosine phosphorylase to yield S-(methyl-5-thio-α-D-ribose 1-phosphate, in most bacteria and plants this conversion is achieved by the action of two enzymes - EC 3.2.2.16, methylthioadenosine nucleosidase and EC 2.7.1.100, S-methyl-5-thioribose kinase, via the intermediate S-methyl-5-thio-D-ribose [PMID 8694776, 10574451] (see S-methyl-5'-thioadenosine degradation I). Once S-(methyl-5-thio-α-D-ribose 1-phosphate is formed, it is recycled back to L-methionine in 6 steps, comprising an isomerase, a dehydratase, an enolase, a phosphatase, an oxygenase, and a transaminase. The last enzyme, a glutamine-dependent transaminase, produces the byproduct 2-oxoglutaramate, which is believed to be toxic. Thus an additional enzyme, an ω-amidase that converts the latter to 2-oxoglutarate, is also considered a part of the pathway [PMID 24837359]. A few notes of interest about the enzymes of this pathway At least in some strains, such as Bacillus subtilis, EC 5.3.2.5, 2,3-diketo-5-methylthiopentyl-1-phosphate enolase, is a one of the few members of the RubisCO protein family [PMID 17352497]. The reaction catalyzed by EC 1.13.11.54, acireductone dioxygenase [iron(II)-requiring], can occur non-enzymatically in the presence of air. It is yet unknown whether the non-enzymatic reaction occurs in vivo [PMID 7852397]. If the enzyme that usually catalyzes this reaction binds a Ni2+ instead of Fe2+, it catalyzes a different reaction (EC 1.13.11.53, acireductone dioxygenase (Ni2+-requiring)), forming a shunt of the methionine salvage pathway (see 3-methylthiopropanoate biosynthesis) [PMID 7852397, 9880484, 11371200]. While the purpose of this shunt is yet unknown, it has been suggested that it may provide a mechanism for regulating L-methionine levels in vivo [PMID 11371200]. In some organisms, such as Klebsiella oxytoca, the reactions catalyzed by EC 5.3.2.5, 2,3-diketo-5-methylthiopentyl-1-phosphate enolase (MtnW) and EC 3.1.3.87, 2-hydroxy-3-keto-5-methylthiopentenyl-1-phosphate phosphatase (MtnX) are catalyzed by a single enzyme, EC 3.1.3.77, acireductone synthase (MtnC).
